Organism: Petunia axillaris
Source: MapMan bin assignment (PLAZA 5.0)

Genes assigned to this bin (1):
- Peaxi162Scf00235g00723

MapMan bin: Photosynthesis > photophosphorylation > cytochrome b6/f complex > assembly > assembly factor (HCF164)
Identifier: 1.1.2.9.5
Parent bin: Photosynthesis > photophosphorylation > cytochrome b6/f complex > assembly
